Phosphatidylethanolamine biosynthesis in Allochromatium vinosum DSM 180

Class: Phospholipid metabolism. Proteins placed by automatic annotation (unreviewed entries).

Sub-pathway: phosphatidylethanolamine from CDP-diacylglycerol
Step 2 of 2: phosphatidylserine decarboxylase (EC 4.1.1.65). Genes: psd (Alvin_0548, D3RNY8)
  a 1,2-diacyl-sn-glycero-3-phospho-L-serine + H(+) = a 1,2-diacyl-sn-glycero-3-phosphoethanolamine + CO2 [RHEA:20828]
